Lipid metabolism > fatty acid synthesis > stearoyl-ACP desaturase
Arabidopsis thaliana, MapMan bin assignment (Mercator4 X4, Ensembl Plants 39)

Identifier: 5.1.8
Parent bin: Lipid metabolism > fatty acid synthesis

Genes assigned to this bin (5):
AT5G16230 AT5G16240 AT3G02620 SSI2 AT3G02610
